Arginine biosynthesis in Celerinatantimonas diazotrophica

Genome GCF_914590485.1 (Gammaproteobacteria); 11 of 12 orthologous groups present.

- ArgA, N-acetylglutamate synthase (COG1246; EC 2.3.1.1): LDO33_RS05465 (WP_224054999.1, 154 aa), LDO33_RS08070 (WP_131912752.1, 156 aa), LDO33_RS09290 (WP_131913465.1, 174 aa), LDO33_RS17400 (WP_131912197.1, 626 aa)
- ArgB, N-acetylglutamate kinase (COG0548; EC 2.7.2.8): LDO33_RS17415 (WP_131912195.1, 262 aa)
- ArgC, N-acetyl-gamma-glutamylphosphate reductase (COG0002; EC 1.2.1.38): LDO33_RS17420 (WP_131912673.1, 347 aa)
- ArgD, Acetylornithine aminotransferase (COG0160; EC 2.6.1.11): LDO33_RS00180 (WP_131913267.1, 446 aa), LDO33_RS00275 (WP_131913251.1, 425 aa), LDO33_RS07775 (WP_224055015.1, 440 aa), LDO33_RS07925 (WP_131912782.1, 434 aa), LDO33_RS16915 (WP_131912284.1, 440 aa)
- ArgD, Acetylornithine aminotransferase (COG4992; EC 2.6.1.11;EC 2.6.1.17): LDO33_RS17045 (WP_131912260.1, 405 aa)
- ArgE, Acetylornithine deacetylase (COG0624; EC 3.5.1.16): LDO33_RS02935 (WP_131914093.1, 423 aa), LDO33_RS11965 (WP_131911576.1, 389 aa), LDO33_RS12020 (WP_131911585.1, 394 aa), LDO33_RS12025 (WP_131911586.1, 470 aa), LDO33_RS14305 (WP_131911989.1, 377 aa), LDO33_RS16715 (WP_131912317.1, 415 aa), LDO33_RS16875 (WP_131912289.1, 420 aa)
- CarA, Carbamoylphosphate synthase small subunit (COG0505; EC 6.3.5.5): LDO33_RS13375 (WP_131911820.1, 380 aa)
- CarB, Carbamoylphosphate synthase large subunit (COG0458; EC 6.3.5.5): LDO33_RS13370 (WP_131911819.1, 1075 aa)
- ArgF, Ornithine carbamoyltransferase (COG0078; EC 2.1.3.3): LDO33_RS17410 (WP_131912674.1, 306 aa)
- ArgG, Argininosuccinate synthase (COG0137; EC 6.3.4.5): LDO33_RS17405 (WP_131912196.1, 400 aa)
- ArgH, Argininosuccinate lyase (COG0165; EC 4.3.2.1): LDO33_RS17400 (WP_131912197.1, 626 aa)
Not found in this genome: ArgJ (COG1364)
